Carbon fixation pathways in prokaryotes - Asaia platycodi JCM 25414
KEGG pathway aply00720
Organism: Asaia platycodi JCM 25414
Derived from the reference map by orthology, which does not show that the pathway is active here.
Only part of this genome's gene assignments is listed here.
Class: Metabolism > Energy metabolism

Carbon fixation is an important pathway for autotrophs living in various environments. Plants and cyanobacteria fix CO2 as organic compounds using solar energy mainly by the reductive pentose phosphate cycle (also called Calvin cycle, Calvin-Benson cycle, or Calvin-Benson-Bassham cycle). There are, at least, five additional carbon fixation pathways known to exist in autotrophic bacteria and archaea, which differ in reducing compounds, energy source, and oxygen sensitivity of enzymes. (i) The reductive citric acid cycle (Arnon-Buchanan cycle) is found in microaerophiles and anaerobes, such as green sulfur bacteria. In one complete turn of this cycle, four molecules of CO2 are fixed by the enzymes that are sensitive to oxygen, resulting in the production of one molecule of oxaloacetate, which is itself an intermediate of the cycle. (ii) The reductive acetyl-CoA pathway (Wood-Ljungdahl pathway) is found in strictly anaerobic bacteria and archaea (Proteobacteria, Planctomycetes, Spirochaetes, and Euryarchaeota), some of which are methane-forming. A bifunctional enzyme, carbon monoxide dehydrogenase/acetyl-CoA synthase, catalyzes the reactions from CO2 to CO and from CO2 to a methyl group, and then to generate acetyl-CoA. (iii) The 3-hydroxypropionate bicycle is found in some green non-sulphur bacteria of the family Chloroflexaceae. In one complete turn of this bicycle, three molecules of bicarbonate are converted into one molecule of pyruvate. In addition, this bicycle provides the secondary benefit of useful intermediates for biosynthesis: acetyl-CoA, glyoxylate, and succinyl-CoA. (iv) The hydroxypropionate-hydroxybutyrate cycle is found in aerobic Crenarchaeota, Acidianus, Metallosphaera, and Sulfolobales. Some of the intermediates and the carboxylation reactions are the same as in the 3-hydroxypropionate bicycle. One complete turn of this cycle generates two molecules of acetyl-CoA, one of which is reutilized in the the cycle and the other is removed for cell material biosynthesis. (v) The dicarboxylate-hydroxybutyrate cycle was named after its intermediates: succinate (a kind of dicarboxylate) and hydroxybutyrate. This cycle has been found only in Ignicoccus hospitals, a strictly anaerobic hyperthermophilic archaea. Recent genome study suggests that this cycle may exist in Desulfurococcales (to which Ignicoccus belongs) and Thermoproteales (a taxon close to the origin of archaea). The first half of the cycle, from acetyl-CoA to succinate-CoA, corresponds to the reductive citric acid cycle and the latter half of the cycle, from succinate-CoA to two molecules of acetyl-CoA, corresponds to the hydroxypropionate-hydroxybutyrate cycle.

## Reactions
* Acetyl-CoA => Malonyl-CoA. ATP + Acetyl-CoA + HCO3- <=> ADP + Orthophosphate + Malonyl-CoA (R00742, EC 6.4.1.2). Catalysed by acetyl-CoA carboxylase, biotin carboxylase subunit: accC (JCM25414A_01540).
* Fumarate <=> (S)-Malate. (S)-Malate <=> Fumarate + H2O (R01082, EC 4.2.1.2). Catalysed by fumarate hydratase, class II: fumC (JCM25414A_01630).
